# Vesicle trafficking > endocytic trafficking > endocytic recycling

Organism: Eucalyptus grandis
Source: MapMan bin assignment (PLAZA 5.0)

Vesicle trafficking > endocytic trafficking > endocytic recycling > regulatory protein (EHD) (4):
- Eucgr.L02979
- LOC104450264 (EH domain-containing protein 1)
- LOC104441445 (EH domain-containing protein 1)
- LOC104442940 (EH domain-containing protein 1)

Identifier: 22.4.4
Parent bin: Vesicle trafficking > endocytic trafficking
Child terms with annotated genes: Vesicle trafficking > endocytic trafficking > endocytic recycling > regulatory protein (EHD) (4)
